Pathway: Nicotinate and nicotinamide metabolism - Sciurus carolinensis (gray squirrel)
KEGG pathway ncar00760
Organism: Sciurus carolinensis (gray squirrel) (Eukaryotes > Animals > Mammals > Rodents)
Projected from a reference pathway through KEGG orthologs, so not all of it need apply to this organism.
Class: Metabolism > Metabolism of cofactors and vitamins

NAD biosynthesis, aspartate => quinolinate => NAD (module M00115, partly present):
Step 1: L-Aspartate => Iminoaspartate. L-Aspartate + NAD+ <=> Iminoaspartate + NADH + H+ (R07410, EC 1.4.1.21). Catalysed by aspartate dehydrogenase: Aspdh (124967170). Alternatively: L-Aspartate + NADP+ <=> Iminoaspartate + NADPH + H+ (R07407, EC 1.4.1.21). Catalysed by aspartate dehydrogenase: Aspdh.
Step 2: Iminoaspartate => Quinolinate. Reaction R04292. No gene is listed for this step.
Step 3: Quinolinate => Nicotinate D-ribonucleotide. Nicotinate D-ribonucleotide + Diphosphate + CO2 <=> Quinolinate + 5-Phospho-alpha-D-ribose 1-diphosphate (R03348, EC 2.4.2.19). Catalysed by nicotinate-nucleotide pyrophosphorylase (carboxylating): Qprt (124970712).
Step 4: Nicotinate D-ribonucleotide <=> Deamino-NAD+. ATP + Nicotinate D-ribonucleotide <=> Diphosphate + Deamino-NAD+ (R03005, EC 2.7.7.1, 2.7.7.18). Catalysed by nicotinamide mononucleotide adenylyltransferase: Nmnat2 (124962387), Nmnat1 (124977100), Nmnat3 (124993530).
Step 5: Deamino-NAD+ => NAD+. ATP + Deamino-NAD+ + L-Glutamine + H2O <=> AMP + Diphosphate + NAD+ + L-Glutamate (R00257, EC 6.3.5.1). Catalysed by NAD+ synthase (glutamine-hydrolysing): Nadsyn1 (124960131).

Further reactions:
Nicotinate D-ribonucleotide <=> Nicotinate. Nicotinate D-ribonucleotide + Diphosphate + ADP + Orthophosphate <=> Nicotinate + 5-Phospho-alpha-D-ribose 1-diphosphate + ATP + H2O + H+ (R01724, EC 6.3.4.21). Catalysed by nicotinate phosphoribosyltransferase: Naprt (124958587).
Nicotinate D-ribonucleotide => Nicotinate D-ribonucleoside. Nicotinate D-ribonucleotide + H2O <=> Nicotinate D-ribonucleoside + Orthophosphate (R03346, EC 3.1.3.5). Catalysed by 5'-nucleotidase: Nt5c1a (124960941), Nt5c1b (124962914), Nt5c (124979943), Nt5m (124980404), Nt5c2 (124984884); 5'-nucleotidase: Nt5e (124988647).
Nicotinate D-ribonucleoside <=> Nicotinate. Nicotinate D-ribonucleoside + Orthophosphate <=> Nicotinate + alpha-D-Ribose 1-phosphate + H+ (R02295, EC 2.4.2.1). Catalysed by purine-nucleoside phosphorylase: Pnp (124971536).
Nicotinate D-ribonucleoside => Nicotinate D-ribonucleotide. Nicotinate D-ribonucleotide + ADP <=> Nicotinate D-ribonucleoside + ATP (R03347, EC 2.7.1.173). Catalysed by nicotinamide/nicotinate riboside kinase: Nmrk1 (124964345), Nmrk2 (124968469).
Deamino-NAD+ => Nicotinate D-ribonucleotide. Deamino-NAD+ + H2O <=> AMP + Nicotinate D-ribonucleotide (R03004, EC 3.6.1.22, 3.6.1.9). Catalysed by ectonucleotide pyrophosphatase/phosphodiesterase family member 1/3: Enpp1 (124988815), Enpp3 (124988917); NAD+ diphosphatase: Nudt13 (124985935), Nudt12 (124987405).
NAD+ => Nicotinamide. NAD+ + H2O <=> Nicotinamide + ADP-ribose (R00102, EC 3.2.2.5, 3.2.2.6). Catalysed by ADP-ribosyl cyclase 1: Cd38 (124994506); ADP-ribosyl cyclase 2: Bst1 (124994678); ADP-ribosyltransferase 2 / NAD+ glycohydrolase: 124958806; NAD(+) hydrolase SARM1: Sarm1 (124980032).
Nicotinamide => 1-Methylnicotinamide. S-Adenosyl-L-methionine + Nicotinamide + H+ <=> S-Adenosyl-L-homocysteine + 1-Methylnicotinamide (R01269, EC 2.1.1.1). Catalysed by nicotinamide N-methyltransferase: Nnmt (124958170).
1-Methylnicotinamide => N1-Methyl-4-pyridone-5-carboxamide. 1-Methylnicotinamide + Oxygen + H2O <=> N1-Methyl-4-pyridone-5-carboxamide + Hydrogen peroxide + H+ (R04085, EC 1.2.3.1). Catalysed by aldehyde oxidase: 124979845, 124980255, Aox1 (124980836).
1-Methylnicotinamide => N1-Methyl-2-pyridone-5-carboxamide. 1-Methylnicotinamide + Oxygen + H2O <=> N1-Methyl-2-pyridone-5-carboxamide + Hydrogen peroxide + H+ (R08408, EC 1.2.3.1). Catalysed by aldehyde oxidase: 124979845, 124980255, Aox1.
NAD+ => Nicotinamide D-ribonucleotide. NAD+ + H2O <=> AMP + Nicotinamide D-ribonucleotide (R00103, EC 3.6.1.22, 3.6.1.9). Catalysed by ectonucleotide pyrophosphatase/phosphodiesterase family member 1/3: Enpp1, Enpp3; NAD+ diphosphatase: Nudt13, Nudt12.
Nicotinamide D-ribonucleotide <=> NAD+. ATP + Nicotinamide D-ribonucleotide <=> Diphosphate + NAD+ (R00137, EC 2.7.7.1, 2.7.7.18). Catalysed by nicotinamide mononucleotide adenylyltransferase: Nmnat2, Nmnat1, Nmnat3.
NAD+ => NADP+. ATP + NAD+ <=> ADP + NADP+ (R00104, EC 2.7.1.23). Catalysed by NAD+ kinase: Nadk (124986768), Nadk2 (124987066).
NADP+ => Nicotinamide. NADP+ + Nicotinate <=> Nicotinamide + Nicotinic acid adenine dinucleotide phosphate (R00119, EC 2.4.99.20). Catalysed by ADP-ribosyl cyclase 1: Cd38; ADP-ribosyl cyclase 2: Bst1.
NAD+ => Nicotinamide. NAD+ + Histone N6-acetyl-L-lysine + H2O <=> Nicotinamide + Histone-L-lysine + O-Acetyl-ADP-ribose + H+ (R10633, EC 2.3.1.286). Catalysed by NAD-dependent protein deacetylase sirtuin 1: Sirt1 (124985129); NAD-dependent protein deacetylase sirtuin 2: Sirt2 (124966782); NAD-dependent protein deacetylase sirtuin 3: Sirt3 (124958475); NAD-dependent protein deacetylase/lipoamidase sirtuin 4: Sirt4 (124990139); NAD-dependent protein deacetylase sirtuin 5: Sirt5 (124989129); NAD-dependent protein deacetylase sirtuin 6: Sirt6 (124969569); NAD-dependent protein deacetylase sirtuin 7: Sirt7 (124980825).
NAD+ => Nicotinamide. NAD+ + Protein N6-acetyl-L-lysine + H2O <=> Nicotinamide + Protein lysine + O-Acetyl-ADP-ribose + H+ (R10634, EC 2.3.1.286). Catalysed by NAD-dependent protein deacetylase sirtuin 1: Sirt1; NAD-dependent protein deacetylase sirtuin 2: Sirt2; NAD-dependent protein deacetylase sirtuin 3: Sirt3; NAD-dependent protein deacetylase/lipoamidase sirtuin 4: Sirt4; NAD-dependent protein deacetylase sirtuin 5: Sirt5; NAD-dependent protein deacetylase sirtuin 6: Sirt6; NAD-dependent protein deacetylase sirtuin 7: Sirt7.
NAD+ <=> NADP+. NADPH + NAD+ + H+ <=> NADP+ + NADH + H+ (R13176, EC 7.1.1.1). Catalysed by proton-translocating NAD(P)+ transhydrogenase: Nnt (124986792).
Nicotinamide D-ribonucleotide <=> Nicotinamide. Nicotinamide D-ribonucleotide + Diphosphate <=> Nicotinamide + 5-Phospho-alpha-D-ribose 1-diphosphate (R01271, EC 2.4.2.12). Catalysed by nicotinamide phosphoribosyltransferase: Nampt (124990516).
Nicotinamide D-ribonucleotide => Nicotinamide-beta-riboside. Nicotinamide D-ribonucleotide + H2O <=> Nicotinamide-beta-riboside + Orthophosphate (R02323, EC 3.1.3.5). Catalysed by 5'-nucleotidase: Nt5c1a, Nt5c1b, Nt5c, Nt5m, Nt5c2; 5'-nucleotidase: Nt5e.
Nicotinamide-beta-riboside <=> Nicotinamide. Nicotinamide-beta-riboside + Orthophosphate <=> Nicotinamide + alpha-D-Ribose 1-phosphate (R02294, EC 2.4.2.1). Catalysed by purine-nucleoside phosphorylase: Pnp.
Nicotinamide-beta-riboside => Nicotinamide D-ribonucleotide. ATP + Nicotinamide-beta-riboside <=> ADP + Nicotinamide D-ribonucleotide (R02324, EC 2.7.1.22). Catalysed by nicotinamide/nicotinate riboside kinase: Nmrk1, Nmrk2.

Modules complete in this genome:
NAD biosynthesis, tryptophan => quinolinate => NAD (M00912)
